Carbohydrate-active enzymes of one genome, by CAZy family (locus or protein name [GenBank protein]).
Glycoside Hydrolases (GH) in 39 proteins; GlycosylTransferases (GT) in 37 proteins; Polysaccharide Lyases (PL) in 5 proteins; Carbohydrate Esterases (CE) in 4 proteins; Carbohydrate-Binding Modules (CBM) in 7 proteins

GH3
  ACLINX_03310 [XML67176.1]
  ACLINX_20650 (BglX) [XML65338.1]
  ACLINX_21345 (NagZ) [XML65470.1]
GH13
  ACLINX_07925 (TreC) [XML68026.1]
  ACLINX_25995 (TreS) [XML66341.1]
  ACLINX_25785 [XML66307.1]
  ACLINX_00175 (TreS) [XML66588.1]
  ACLINX_00180 [XML66589.1]
GH15
  ACLINX_23125 [XML65800.1]
GH17
  ACLINX_22375 [XML65671.1]
GH17+GT2
  ACLINX_20010 [XML65214.1]
GH19
  ACLINX_25895 [XML66325.1]
  ACLINX_19705 [XML65154.1]
GH23
  ACLINX_07905 (MltF) [XML68022.1]
  ACLINX_21280 [XML65457.1]
  ACLINX_21915 [XML65581.1]
  ACLINX_05535 [XML67585.1]
GH23+CBM50+CBM50
  ACLINX_00755 [XML66695.1]
GH24
  ACLINX_05880 [XML67646.1]
GH39
  ACLINX_23060 [XML65787.1]
GH50
  ACLINX_20330 [XML65276.1]
GH68
  ACLINX_23935 [XML65947.1]
  ACLINX_23690 [XML65900.1]
GH73
  ACLINX_04795 (FlgJ) [XML67441.1]
GH77
  ACLINX_25790 (MalQ) [XML66308.1]
GH102
  ACLINX_11165 [XML68621.1]
GH103
  ACLINX_09640 [XML68338.1]
  ACLINX_09675 (MltB) [XML68344.1]
GH186
  ACLINX_19815 [XML65176.1]
  ACLINX_15030 [XML64284.1]
GHnc
  ACLINX_23435 [XML65855.1]
  ACLINX_24720 [XML66098.1]
  ACLINX_27325 [XML69372.1]
  ACLINX_17345 [XML64704.1]
  ACLINX_27235 [XML69355.1]
GT2
  ACLINX_18645 (Alg8) [XML64949.1]
  ACLINX_23080 [XML65791.1]
  ACLINX_15340 [XML64342.1]
  ACLINX_15565 [XML64384.1]
  ACLINX_13900 (PgaC) [XML64075.1]
  ACLINX_26460 (ArnC) [XML66430.1]
  ACLINX_25755 [XML66301.1]
  ACLINX_21740 [XML65547.1]
GT4
  ACLINX_23065 [XML65788.1]
  ACLINX_23055 [XML65786.1]
  ACLINX_21795 [XML65558.1]
  ACLINX_15510 [XML64373.1]
  ACLINX_21790 [XML65557.1]
  ACLINX_07435 [XML67936.1]
  ACLINX_23050 [XML65785.1]
  ACLINX_15560 [XML64383.1]
  ACLINX_08495 [XML68130.1]
GT5
  ACLINX_25800 (GlgA) [XML66310.1]
GT9
  ACLINX_15505 (WaaC) [XML64372.1]
  ACLINX_15500 (WaaF) [XML64371.1]
GT19
  ACLINX_20130 (LpxB) [XML65237.1]
GT28
  ACLINX_18455 (MurG) [XML64912.1]
GT30
  ACLINX_15610 (WaaA) [XML64393.1]
GT35
  ACLINX_14935 [XML64266.1]
GT51
  ACLINX_08815 (MrcB) [XML68185.1]
  ACLINX_15200 [XML69204.1]
  ACLINX_11435 (MtgA) [XML68672.1]
  ACLINX_16255 (PbpC) [XML64515.1]
GT83
  ACLINX_26445 (ArnT) [XML66427.1]
  ACLINX_03125 (ArnT) [XML67141.1]
GT104
  ACLINX_22035 (EarP) [XML65605.1]
GT119
  ACLINX_18450 (FtsW) [XML64911.1]
  ACLINX_09680 (RodA) [XML69170.1]
GT121
  ACLINX_15570 [XML64385.1]
GT122
  ACLINX_21785 [XML65556.1]
GTnc
  ACLINX_25500 [XML66250.1]
PL1
  ACLINX_07890 [XML68019.1]
  ACLINX_26885 [XML69279.1]
PL4
  ACLINX_26890 [XML66504.1]
PL5
  ACLINX_18615 [XML64944.1]
PL7
  ACLINX_11100 [XML68608.1]
CE4
  ACLINX_04375 (PuuE) [XML67359.1]
CE4+GH153
  ACLINX_13895 (PgaB) [XML64074.1]
CE9
  ACLINX_07865 (NagA) [XML68015.1]
CE11
  ACLINX_18485 (LpxC) [XML64918.1]
CBM48+GH13
  ACLINX_25795 (TreZ) [XML66309.1]
  ACLINX_25775 (GlgX) [XML66305.1]
  ACLINX_00170 (GlgB) [XML66587.1]
CBM50
  ACLINX_15740 [XML64418.1]
  ACLINX_14580 (LysM) [XML64202.1]
  ACLINX_20220 [XML65254.1]

The entry described above is Pseudomonas orientalis MPB27.